Pathway: Ascorbate and aldarate metabolism - Thiomicrolovo sulfuroxydans
KEGG pathway tsul00053
Organism: Thiomicrolovo sulfuroxydans (Prokaryotes > Bacteria > Campylobacterota > Thiomicrolovo)
Derived from the reference map by orthology, which does not show that the pathway is active here.
Only part of this genome's gene assignments is listed here.
Class: Metabolism > Carbohydrate metabolism

Reactions
  UDP-glucose => UDP-glucuronate. UDP-glucose + H2O + 2 NAD+ <=> UDP-glucuronate + 2 NADH + 2 H+ (R00286, EC 1.1.1.22). Catalysed by UDPglucose 6-dehydrogenase: LOH54_11245.
